Organism: Sinorhizobium meliloti 1021. Proteins placed by automatic annotation (unreviewed entries).

Member: lipid IVA 3-deoxy-D-manno-octulosonic acid transferase (EC 2.4.99.12). Genes: kdtA (SMc00894, Q92RP9)
  lipid IVA (E. coli) + CMP-3-deoxy-beta-D-manno-octulosonate = alpha-Kdo-(2->6)-lipid IVA (E. coli) + CMP + H(+) [RHEA:28066]

Pathway: LPS core biosynthesis (bacterial outer membrane biogenesis) in Sinorhizobium meliloti 1021.
